Clusters of the STRING functional association network
Organism: Paraburkholderia tropica

Mixed, incl. Oxidoreductase activity, acting on the CH-CH group of donors, oxygen as acceptor, and Isochorismatase-like: SEI99412.1, SEJ36112.1, SEJ99510.1, maiA, SEJ99532.1, SEJ99541.1, SEJ99551.1, SEJ99571.1, SEK01149.1, SEK15817.1, SEK15798.1, SEK15800.1, SEK15804.1, SEK15806.1
Mixed, incl. Alpha/beta hydrolase fold, and Lipopolysaccharide core region metabolic process: SEI99412.1, SEK15798.1, SEK15800.1, SEK15804.1, SEK15806.1
Mixed, incl. Maleate isomerase activity, and 3-hydroxybenzoate 6-monooxygenase activity: SEJ99510.1, maiA, SEJ99532.1, SEJ99541.1, SEJ99551.1
Mixed, incl. Ornithine cyclodeaminase/mu-crystallin family, and cob(I)yrinic acid a,c-diamide adenosyltransferase activity: SEK14113.1, SEK14115.1, SEK14119.1, SEK14121.1, SEK14122.1
Mixed, incl. Aspartate/homoserine dehydrogenase, NAD-binding, and Vanillate O-demethylase oxygenase-like, C-terminal catalytic domain: SEK10059.1, SEK10063.1, nadX, SEK10069.1, SEK10071.1, SEK10073.1, SEK10076.1, SEK10079.1, SEK10081.1, SEK10083.1
Mixed, incl. Aspartate/homoserine dehydrogenase, NAD-binding, and Thiamine pyrophosphate enzyme: nadX, SEK10069.1, SEK10071.1, SEK10076.1, SEK10079.1
Mixed, incl. D-amino acid metabolic process, and Glycine metabolic process: dadA, tdh, kbl, SEI90262.1, SEI98976.1, SEJ00207.1, SEJ37226.1, SEJ39228.1, SEJ39250.1, SEJ39273.1, glyA, SEJ40625.1, SEJ40646.1, SEJ40669.1, SEJ40696.1, SEJ34655.1, gcvT, gcvH, gcvP, SEJ59099.1, SEJ59137.1, SEJ59158.1, SEJ59178.1, SEJ59199.1, SEJ59220.1, SEJ59239.1, SEJ59258.1, SEJ56865.1, SEJ56912.1, SEJ70441.1, SEJ76547.1, SEJ83831.1, SEJ90645.1, SEJ90770.1, SEJ99112.1, SEK01188.1, SEK01199.1, SEK01247.1, SEK01253.1, SEK01262.1, SEK01279.1, SEK06104.1, SEK06122.1, SEK08393.1, SEK07735.1, SEK07838.1, SEK13539.1, SEK15170.1, SEK15171.1, SEK15175.1, SEK15178.1, SEK15180.1, SEK15181.1, SEK15182.1, SEK15215.1, SEK15216.1, SEK15217.1, SEK15218.1, SEK15223.1
Mixed, incl. NAD kinase, and Protein of unknown function DUF3311: SEJ84950.1, SEK04365.1, SEK04370.1, SEK10549.1, SEK10555.1, SEK14764.1
Mixed, incl. D-amino acid metabolic process, and Glycine metabolic process: dadA, tdh, kbl, SEI90262.1, SEJ00207.1, SEJ37226.1, SEJ39228.1, SEJ39250.1, SEJ39273.1, glyA, SEJ40625.1, SEJ40646.1, SEJ40669.1, SEJ40696.1, SEJ34655.1, gcvT, gcvH, gcvP, SEJ59099.1, SEJ59137.1, SEJ59158.1, SEJ59178.1, SEJ59199.1, SEJ59220.1, SEJ59239.1, SEJ59258.1, SEJ56865.1, SEJ56912.1, SEJ70441.1, SEJ76547.1, SEJ83831.1, SEJ90770.1, SEK01188.1, SEK01199.1, SEK06104.1, SEK06122.1, SEK08393.1, SEK07735.1, SEK07838.1, SEK13539.1
Mixed, incl. Ubiquinone metabolic process, and Prenyltransferase activity: SEI86750.1, SEI87187.1, mhpA, SEJ05613.1, ubiA, bioC, SEJ34939.1, SEJ35429.1, SEJ35449.1, mntH-2, SEJ41123.1, SEJ46205.1, SEJ58958.1, SEJ57617.1, ubiX, SEJ58153.1, ubiX-2, SEJ69048.1, ubiG, SEJ77198.1, ubiD, SEJ79610.1, SEJ84061.1, SEJ90033.1, SEJ89118.1, SEJ89128.1, SEJ89143.1, SEJ89157.1, SEJ93402.1, SEJ93421.1, SEJ93437.1, SEJ93360.1, SEJ93370.1, SEJ93378.1, SEK04458.1, SEK06653.1, SEK08181.1, SEK09591.1, SEK11671.1, SEK11675.1, SEK11678.1, ubiB, SEK11685.1, SEK11689.1, ubiE, SEK11698.1, SEK11702.1, SEK11374.1, ubiX-3, SEK14395.1, coq7, SEK15347.1
Mixed, incl. Ubiquinone metabolic process, and Prenyltransferase activity: SEI86750.1, SEI87187.1, mhpA, SEJ05613.1, ubiA, bioC, SEJ34939.1, SEJ35429.1, SEJ35449.1, mntH-2, SEJ41123.1, SEJ46205.1, SEJ58958.1, SEJ57617.1, ubiX, SEJ58153.1, ubiX-2, SEJ69048.1, ubiG, SEJ77198.1, ubiD, SEJ79610.1, SEJ84061.1, SEJ90033.1, SEJ89118.1, SEJ89128.1, SEJ89143.1, SEJ89157.1, SEK04458.1, SEK06653.1, SEK08181.1, SEK09591.1, SEK11671.1, SEK11675.1, SEK11678.1, ubiB, SEK11685.1, SEK11689.1, ubiE, SEK11698.1, SEK11702.1, SEK11374.1, ubiX-3, SEK14395.1, coq7, SEK15347.1
Mixed, incl. Ubiquinone metabolic process, and Prenyltransferase activity: SEI86750.1, SEI87187.1, mhpA, SEJ05613.1, ubiA, bioC, SEJ34939.1, SEJ35429.1, SEJ35449.1, mntH-2, SEJ41123.1, SEJ46205.1, SEJ58958.1, SEJ57617.1, ubiX, SEJ58153.1, ubiX-2, SEJ69048.1, ubiG, SEJ77198.1, ubiD, SEJ79610.1, SEJ84061.1, SEJ90033.1, SEJ89118.1, SEJ89128.1, SEJ89143.1, SEJ89157.1, SEK04458.1, SEK06653.1, SEK08181.1, SEK09591.1, ubiE, SEK11374.1, ubiX-3, SEK14395.1, coq7, SEK15347.1
Mixed, incl. Ubiquinone metabolic process, and Prenyltransferase activity: SEI86750.1, SEI87187.1, mhpA, SEJ05613.1, ubiA, bioC, SEJ34939.1, SEJ41123.1, SEJ46205.1, SEJ58958.1, SEJ57617.1, ubiX, SEJ58153.1, ubiX-2, SEJ69048.1, ubiG, SEJ77198.1, ubiD, SEJ84061.1, SEJ90033.1, SEK04458.1, SEK06653.1, SEK09591.1, ubiE, SEK11374.1, ubiX-3, SEK14395.1, coq7, SEK15347.1
D-amino acid metabolic process, and Glycine metabolic process: dadA, tdh, kbl, SEI90262.1, SEJ00207.1, SEJ37226.1, glyA, SEJ40625.1, SEJ40646.1, SEJ40669.1, SEJ40696.1, SEJ34655.1, gcvT, gcvH, gcvP, SEJ56865.1, SEJ70441.1, SEJ76547.1, SEJ83831.1, SEJ90770.1, SEK01188.1, SEK01199.1, SEK06104.1, SEK06122.1, SEK08393.1, SEK07735.1, SEK07838.1, SEK13539.1
Isoprenoid synthase domain superfamily, and Lipid droplet: SEI86750.1, SEI87187.1, SEJ41123.1, SEJ46205.1, SEJ84061.1, SEJ90033.1, SEK04458.1, SEK06653.1, SEK09591.1, SEK11374.1, SEK14395.1
Sesquiterpenoid and triterpenoid biosynthesis, and Fatty acid hydroxylase: SEI86750.1, SEK04458.1, SEK06653.1, SEK09591.1, SEK11374.1
Mixed, incl. Glycine metabolic process, and Sarcosine oxidase activity: tdh, kbl, SEI90262.1, SEJ37226.1, glyA, SEJ40625.1, SEJ40646.1, SEJ40669.1, SEJ40696.1, gcvT, gcvH, gcvP, SEJ56865.1, SEJ70441.1, SEK01188.1, SEK01199.1, SEK06104.1, SEK08393.1, SEK07735.1, SEK07838.1, SEK13539.1
Ubiquinone metabolic process, and Prenyltransferase: SEJ05613.1, ubiA, bioC, SEJ57617.1, ubiX, SEJ58153.1, ubiX-2, SEJ69048.1, ubiG, ubiD, ubiE, ubiX-3, coq7, SEK15347.1
Prenyltransferase, and UbiD decarboxylyase family: ubiA, SEJ57617.1, ubiX, ubiD, ubiX-3
Mixed, incl. Glycine metabolic process, and Sarcosine oxidase activity: SEI90262.1, SEJ37226.1, glyA, SEJ40625.1, SEJ40646.1, SEJ40669.1, SEJ40696.1, gcvT, gcvH, gcvP, SEJ56865.1, SEK01188.1, SEK01199.1, SEK08393.1, SEK07735.1
Ubiquinone biosynthesis hydroxylase, UbiH/UbiF/VisC/COQ6, conserved site, and Ubiquinone biosynthesis: SEJ05613.1, ubiG, ubiE, coq7, SEK15347.1
Mixed, incl. Fatty acid hydroxylase, and Nitrous oxide reductase, N-terminal: SEJ35429.1, SEJ35449.1, mntH-2, SEJ89118.1, SEJ89128.1, SEJ89143.1, SEJ89157.1
Glycine catabolic process, and 2-aminoethylphosphonate-pyruvate transaminase activity: SEJ37226.1, glyA, gcvT, gcvH, gcvP, SEJ56865.1
Mixed, incl. Regulation of cellular ketone metabolic process, and Putative regulatory protein, FmdB, Zinc ribbon domain: SEK11671.1, SEK11675.1, SEK11678.1, ubiB, SEK11685.1, SEK11689.1
Mixed, incl. Prenyltransferase, and FAD linked oxidase, N-terminal: SEJ93402.1, SEJ93421.1, SEJ93437.1, SEJ93360.1, SEJ93370.1, SEJ93378.1
Mixed, incl. Lysylphosphatidylglycerol synthase TM region, and Phosphonate and phosphinate metabolism: SEI84704.1, SEI86692.1, SEI86718.1, SEI86776.1, SEI86873.1, SEI87130.1, SEI87221.1, SEI87277.1, SEI89446.1, SEI89475.1, SEI92226.1, SEI92260.1, SEI92895.1, SEJ23702.1, SEJ40070.1, SEJ48213.1, SEJ48239.1, SEJ57508.1, SEJ77567.1, SEJ86186.1, phnX, phnW, SEK02223.1, SEK02232.1, SEK04980.1, SEK04404.1, SEK06532.1, SEK06537.1, SEK06541.1, SEK06547.1, SEK08921.1, SEK08925.1, SEK08930.1, SEK08937.1, SEK09046.1, SEK10901.1, SEK10905.1, SEK10910.1, SEK10727.1, SEK14892.1, SEK14893.1, phnW-2
Mixed, incl. Lysylphosphatidylglycerol synthase TM region, and Phosphonate and phosphinate metabolism: SEI84704.1, SEI86692.1, SEI86718.1, SEI86776.1, SEI86873.1, SEI87130.1, SEI87221.1, SEI87277.1, SEI89446.1, SEI89475.1, SEI92895.1, SEJ23702.1, SEJ40070.1, SEJ57508.1, phnX, phnW, SEK02223.1, SEK02232.1, SEK04980.1, SEK04404.1, SEK06532.1, SEK06537.1, SEK06541.1, SEK06547.1, SEK08921.1, SEK08925.1, SEK08930.1, SEK08937.1, SEK09046.1, SEK10901.1, SEK10905.1, SEK10910.1, SEK10727.1, SEK14892.1, SEK14893.1, phnW-2
Mostly uncharacterized, incl. Methyltransferase, class B, and Porin: SEI84704.1, SEI86692.1, SEI86718.1, SEI86776.1, SEI86873.1, SEI87130.1, SEI87221.1, SEI87277.1, SEI92895.1, SEJ23702.1, SEJ40070.1, SEK02223.1, SEK02232.1, SEK04980.1, SEK04404.1, SEK08921.1, SEK08925.1, SEK08930.1, SEK08937.1, SEK09046.1, SEK10901.1, SEK10905.1, SEK10910.1, SEK10727.1
Mixed, incl. Methyltransferase, class B, and Lysylphosphatidylglycerol synthase TM region: SEI84704.1, SEI86692.1, SEI86718.1, SEI86776.1, SEI86873.1, SEI87130.1, SEI87221.1, SEI87277.1, SEI92895.1, SEJ23702.1, SEK02223.1, SEK02232.1, SEK04980.1, SEK04404.1, SEK08921.1, SEK08925.1, SEK08930.1, SEK08937.1, SEK09046.1
Mixed, incl. Lysylphosphatidylglycerol synthase TM region, and Carotenoid biosynthesis: SEI86692.1, SEI86718.1, SEI86776.1, SEI86873.1, SEI87130.1, SEI87221.1, SEI87277.1, SEI92895.1, SEK02223.1, SEK02232.1, SEK08921.1, SEK08925.1, SEK08930.1, SEK08937.1
Mixed, incl. Carotenoid biosynthesis, and Sterol-sensing domain: SEI86692.1, SEI86718.1, SEI86776.1, SEI86873.1, SEI87130.1, SEI87221.1, SEI87277.1
Mixed, incl. Chitin metabolic process, and Methyltransferase, class B: SEK02223.1, SEK08921.1, SEK08925.1, SEK08930.1, SEK08937.1
Mixed, incl. Phosphonate and phosphinate metabolism, and Lysylphosphatidylglycerol synthetase/glycosyltransferase AglD: SEI89446.1, SEI89475.1, SEJ57508.1, phnX, phnW, SEK06532.1, SEK06537.1, SEK06541.1, SEK06547.1, SEK14892.1, SEK14893.1, phnW-2
2-aminoethylphosphonate--pyruvate transaminase, and Phosphoenolpyruvate phosphomutase: phnX, phnW, SEK14892.1, SEK14893.1, phnW-2
Mostly uncharacterized, incl. Oxidoreductase activity, acting on paired donors, with incorporation or reduction of molecular oxygen, NAD(P)H as one donor, and incorporation of one atom of oxygen, and Phosphotriesterase: SEI92289.1, SEI92319.1, SEJ26203.1, SEJ26256.1, SEJ38239.1, SEJ38265.1, SEJ38288.1, SEJ38314.1, SEJ38367.1, SEJ40907.1, SEJ45852.1, SEJ45867.1, SEJ68550.1, SEJ68567.1, SEJ65861.1, SEJ65879.1, SEJ65895.1, SEJ65925.1, SEJ65945.1, SEJ65967.1, SEJ66006.1, SEJ66043.1, SEJ66060.1, SEJ66083.1, SEJ66105.1, SEK01570.1, SEK01589.1, SEK01599.1, SEK01607.1, SEK01627.1, SEK01637.1, SEK01646.1, SEK01655.1, SEK05191.1, SEK06230.1, SEK07917.1, SEK07928.1, SEK07625.1, SEK10035.1, SEK13745.1, SEK13748.1, SEK13751.1, SEK13753.1, SEK13754.1, SEK13756.1, SEK13758.1, SEK13760.1, SEK13762.1, SEK13764.1, SEK14177.1, SEK14982.1, SEK14950.1, SEK14952.1, SEK14954.1, SEK14955.1, SEK15179.1
Mostly uncharacterized, incl. Oxidoreductase activity, acting on paired donors, with incorporation or reduction of molecular oxygen, NAD(P)H as one donor, and incorporation of one atom of oxygen, and Phosphotriesterase: SEI92289.1, SEI92319.1, SEJ26203.1, SEJ26256.1, SEJ38239.1, SEJ38265.1, SEJ38288.1, SEJ38314.1, SEJ38367.1, SEJ40907.1, SEJ45852.1, SEJ45867.1, SEJ68550.1, SEJ68567.1, SEJ65861.1, SEJ65879.1, SEJ65895.1, SEJ65925.1, SEJ65945.1, SEJ65967.1, SEJ66006.1, SEJ66043.1, SEJ66060.1, SEJ66083.1, SEJ66105.1, SEK05191.1, SEK06230.1, SEK07917.1, SEK07928.1, SEK07625.1, SEK10035.1, SEK13745.1, SEK13748.1, SEK13751.1, SEK13753.1, SEK13754.1, SEK13756.1, SEK13758.1, SEK13760.1, SEK13762.1, SEK13764.1, SEK14177.1, SEK14982.1, SEK14950.1, SEK14952.1, SEK14954.1, SEK14955.1, SEK15179.1
Mostly uncharacterized, incl. NAD(P)-binding Rossmann-like domain, and Rieske [2Fe-2S] domain: SEI92289.1, SEI92319.1, SEJ26203.1, SEJ26256.1, SEJ38239.1, SEJ38265.1, SEJ38288.1, SEJ38314.1, SEJ38367.1, SEJ40907.1, SEJ45852.1, SEJ45867.1, SEJ68550.1, SEJ68567.1, SEJ65861.1, SEJ65879.1, SEJ65895.1, SEJ65925.1, SEJ65945.1, SEJ65967.1, SEJ66006.1, SEJ66043.1, SEJ66060.1, SEJ66083.1, SEJ66105.1, SEK05191.1, SEK06230.1, SEK07625.1, SEK10035.1, SEK14177.1, SEK14982.1, SEK14950.1, SEK14952.1, SEK14954.1, SEK14955.1, SEK15179.1
Mostly uncharacterized, incl. NAD(P)-binding Rossmann-like domain, and Rieske [2Fe-2S] domain: SEJ26203.1, SEJ26256.1, SEJ38239.1, SEJ38265.1, SEJ38288.1, SEJ38314.1, SEJ38367.1, SEJ40907.1, SEJ68550.1, SEJ68567.1, SEJ65861.1, SEJ65879.1, SEJ65895.1, SEJ65925.1, SEJ65945.1, SEJ65967.1, SEJ66006.1, SEJ66043.1, SEJ66060.1, SEJ66083.1, SEJ66105.1, SEK05191.1, SEK07625.1, SEK14177.1, SEK14982.1, SEK14950.1, SEK14952.1, SEK14954.1, SEK14955.1, SEK15179.1
Mostly uncharacterized, incl. NAD(P)-binding Rossmann-like domain, and Rieske [2Fe-2S] domain: SEJ26203.1, SEJ26256.1, SEJ40907.1, SEJ68550.1, SEJ68567.1, SEJ65861.1, SEJ65879.1, SEJ65895.1, SEJ65925.1, SEJ65945.1, SEJ65967.1, SEJ66006.1, SEJ66043.1, SEJ66060.1, SEJ66083.1, SEJ66105.1, SEK05191.1, SEK07625.1, SEK14177.1, SEK14982.1, SEK14950.1, SEK14952.1, SEK14954.1, SEK14955.1, SEK15179.1
Mostly uncharacterized, incl. Conjugal transfer protein, and Rieske [2Fe-2S] domain: SEJ26203.1, SEJ26256.1, SEJ40907.1, SEJ68550.1, SEJ68567.1, SEK14177.1, SEK14982.1, SEK14950.1, SEK14952.1, SEK14954.1, SEK14955.1
